Cellular respiration > tricarboxylic acid cycle > succinate dehydrogenase complex > components > component SDH8
Sorghum bicolor, MapMan bin assignment (PLAZA 5.0)

Identifier: 2.3.6.1.8
Parent bin: Cellular respiration > tricarboxylic acid cycle > succinate dehydrogenase complex > components

Genes assigned to this bin (2):
- Sobic.010G031000
- Sobic.010G015200
